Regulon: PH01002396G0160 targets
Species: Phyllostachys heterocycla
Database: PlantRegMap
Method: promoter scan with the factor's binding motif, no further support

Genes with the motif in their promoter (185):
PH01005066G0040, PH01000000G6460, PH01003906G0140, PH01000820G0540, PH01000216G0790, PH01000873G0200, PH01000150G1230, PH01000273G0650, PH01000723G0030, PH01003525G0140, PH01000022G1030, PH01000489G0740, PH01000318G0600, PH01001415G0290, PH01000342G1030, PH01000012G1170, PH01001122G0330, PH01000152G0680, PH01000066G1050, PH01000948G0110, PH01001154G0060, PH01000107G1640, PH01002305G0360, PH01001264G0440, PH01000191G0770,
PH01000337G0030, PH01004829G0010, PH01006015G0030, PH01002276G0260, PH01000028G1600, PH01000409G0530, PH01001620G0080, PH01000232G0210, PH01004780G0050, PH01000342G1020, PH01000290G0460, PH01002235G0150, PH01001232G0310, PH01003839G0040, PH01000682G0550, PH01005243G0060, PH01003915G0040, PH01002057G0100, PH01000401G1040, PH01000936G0260, PH01005225G0070, PH01000130G0110, PH01001531G0320, PH01000548G0580, PH01001251G0240,
PH01000985G0420, PH01002971G0130, PH01000144G1250, PH01000000G2620, PH01004336G0120, PH01000031G0970, PH01000082G0760, PH01001342G0470, PH01007024G0030, PH01001939G0210, PH01002152G0120, PH01001485G0310, PH01000478G0180, PH01001303G0110, PH01000360G0780, PH01100083G0010, PH01000124G0020, PH01000086G1190, PH01000816G0510, PH01001931G0060, PH01000013G2450, PH01001596G0090, PH01000206G0370, PH01003102G0030, PH01000020G0900,
PH01001174G0200, PH01000012G1040, PH01000229G1370, PH01000322G0260, PH01000000G0560, PH01000738G0120, PH01000025G0210, PH01000449G0940, PH01000335G0630, PH01000042G1430, PH01000543G0050, PH01000040G0690, PH01002344G0400, PH01004456G0020, PH01000371G0800, PH01001262G0330, PH01007776G0020, PH01001780G0410, PH01000408G0360, PH01003243G0030, PH01001525G0080, PH01000122G1640, PH01068356G0010, PH01164324G0010, PH01002055G0270,
PH01000968G0650, PH01000047G0560, PH01003594G0040, PH01001926G0380, PH01000010G0460, PH01000514G0770, PH01001217G0220, PH01003722G0110, PH01001143G0250, PH01005955G0080, PH01000019G2340, PH01000708G0190, PH01000087G1540, PH01002526G0340, PH01000656G0500, PH01001516G0130, PH01000051G0800, PH01000462G0610, PH01000628G0090, PH01004477G0140, PH01000834G0140, PH01005081G0050, PH01000184G0240, PH01000253G1130, PH01000381G0230,
PH01001142G0060, PH01000823G0100, PH01000045G1170, PH01002006G0160, PH01000064G1560, PH01000021G2170, PH01002095G0070, PH01002909G0090, PH01001536G0090, PH01001515G0120, PH01003181G0090, PH01000058G0470, PH01006583G0030, PH01000133G0730, PH01000545G0390, PH01002859G0100, PH01000324G0310, PH01003011G0190, PH01001260G0260, PH01004943G0040, PH01000773G0250, PH01000305G0920, PH01000435G0980, PH01001629G0480, PH01001234G0480,
PH01000422G0320, PH01003676G0010, PH01003042G0250, PH01000467G0760, PH01000271G0580, PH01001597G0370, PH01003953G0070, PH01000117G0090, PH01000291G1050, PH01002565G0100, PH01001321G0140, PH01001597G0310, PH01000067G0410, PH01002029G0030, PH01001318G0390, PH01000127G0800, PH01004336G0130, PH01002194G0210, PH01002314G0250, PH01000045G1370, PH01000700G0550, PH01001020G0310, PH01000448G0550, PH01001490G0240, PH01000014G2020,
PH01002283G0250, PH01000413G0600, PH01000645G0210, PH01002074G0110, PH01000290G0440, PH01000106G0760, PH01004502G0160, PH01002295G0240, PH01000255G1170, PH01000158G0540
